Pathway: Glycerophospholipid metabolism - Chroicocephalus ridibundus (black-headed gull)
KEGG pathway crid00564
Organism: Chroicocephalus ridibundus (black-headed gull) (Eukaryotes > Animals > Birds > other Neoaves)
Projected from a reference pathway through KEGG orthologs, so not all of it need apply to this organism.
Only part of this genome's gene assignments is listed here.
Class: Metabolism > Lipid metabolism

[Phosphatidylcholine (PC) biosynthesis, choline => PC (module M00090, complete in this genome)]
Step 1: Choline => Choline phosphate. ATP + Choline <=> ADP + Choline phosphate (R01021, EC 2.7.1.32). Catalysed by choline/ethanolamine kinase: CHKB (134510467), CHKA (134514084).
Step 2: Choline phosphate => CDP-choline. CTP + Choline phosphate <=> Diphosphate + CDP-choline (R01890, EC 2.7.7.15). Catalysed by choline-phosphate cytidylyltransferase: PCYT1A (134516929), PCYT1B (134519347).
Step 3: CDP-choline => Phosphatidylcholine. CDP-choline + 1,2-Diacyl-sn-glycerol <=> CMP + Phosphatidylcholine (R01321, EC 2.7.8.2). Catalysed by diacylglycerol cholinephosphotransferase: CHPT1 (134508655); choline/ethanolamine phosphotransferase: CEPT1 (134525517).

[Phosphatidylcholine (PC) biosynthesis, PE => PC (module M00091, complete in this genome)]
Step 1: Phosphatidylethanolamine => Phosphatidyl-N-methylethanolamine. S-Adenosyl-L-methionine + Phosphatidylethanolamine <=> S-Adenosyl-L-homocysteine + Phosphatidyl-N-methylethanolamine (R02056, EC 2.1.1.17). Catalysed by phosphatidylethanolamine/phosphatidyl-N-methylethanolamine N-methyltransferase: PEMT (134519380).
Step 2: Phosphatidyl-N-methylethanolamine => Phosphatidyl-N-dimethylethanolamine. S-Adenosyl-L-methionine + Phosphatidyl-N-methylethanolamine <=> S-Adenosyl-L-homocysteine + Phosphatidyl-N-dimethylethanolamine (R03424, EC 2.1.1.71). Catalysed by phosphatidylethanolamine/phosphatidyl-N-methylethanolamine N-methyltransferase: PEMT.
Step 3: Phosphatidyl-N-dimethylethanolamine => Phosphatidylcholine. S-Adenosyl-L-methionine + Phosphatidyl-N-dimethylethanolamine <=> S-Adenosyl-L-homocysteine + Phosphatidylcholine (R01320, EC 2.1.1.71). Catalysed by phosphatidylethanolamine/phosphatidyl-N-methylethanolamine N-methyltransferase: PEMT.

[Phosphatidylethanolamine (PE) biosynthesis, ethanolamine => PE (module M00092, complete in this genome)]
Step 1: Ethanolamine => Ethanolamine phosphate. ATP + Ethanolamine <=> ADP + Ethanolamine phosphate (R01468, EC 2.7.1.82). Catalysed by ethanolamine kinase: ETNK2 (134525489), ETNK1 (134526271); choline/ethanolamine kinase: CHKB, CHKA.
Step 2: Ethanolamine phosphate => CDP-ethanolamine. CTP + Ethanolamine phosphate <=> Diphosphate + CDP-ethanolamine (R02038, EC 2.7.7.14). Catalysed by ethanolamine-phosphate cytidylyltransferase: PCYT2 (134523270).
Step 3: CDP-ethanolamine => Phosphatidylethanolamine. CDP-ethanolamine + 1,2-Diacyl-sn-glycerol <=> CMP + Phosphatidylethanolamine (R02057, EC 2.7.8.1). Catalysed by ethanolaminephosphotransferase: 134511963, SELENOI (134513701); choline/ethanolamine phosphotransferase: CEPT1.

[Phosphatidylethanolamine (PE) biosynthesis, PA => PS => PE (module M00093, partly present)]
Step 1: Phosphatidate => CDP-diacylglycerol. CTP + Phosphatidate <=> Diphosphate + CDP-diacylglycerol (R01799, EC 2.7.7.41). Catalysed by phosphatidate cytidylyltransferase: CDS1 (134516702), CDS2 (134526523).
Step 2: CDP-diacylglycerol => Phosphatidylserine. Reaction R01800.
Step 3: Phosphatidylserine => Phosphatidylethanolamine. Phosphatidylserine <=> Phosphatidylethanolamine + CO2 (R02055, EC 4.1.1.65). Catalysed by phosphatidylserine decarboxylase: PISD (134523103).

[Further reactions]
* Choline => Acetylcholine. Acetyl-CoA + Choline <=> CoA + Acetylcholine (R01023, EC 2.3.1.6). Catalysed by choline O-acetyltransferase: CHAT (134517456).
* Acetylcholine => Choline. Acetylcholine + H2O <=> Choline + Acetate (R01026, EC 3.1.1.7). Catalysed by acetylcholinesterase: 134509349.
* Choline phosphate => Choline. Choline phosphate + H2O <=> Choline + Orthophosphate (R06871, EC 3.1.3.75). Catalysed by phosphoethanolamine/phosphocholine phosphatase: PHOSPHO1 (134524801).
* Phosphatidylcholine => Phosphatidate. Phosphatidylcholine + H2O <=> Phosphatidate + Choline (R01310, EC 3.1.4.4). Catalysed by phospholipase D1/2: PLD1 (134516843); phospholipase D3/4: 134509476, PLD4 (134514853).
* Phosphatidate => 1,2-Diacyl-sn-glycerol. Phosphatidate + H2O <=> 1,2-Diacyl-sn-glycerol + Orthophosphate (R02239, EC 3.1.3.4). Catalysed by phospholipid phosphatase: PLPP1 (134508162), PLPP3 (134519291), PLPP2 (134526175); phosphatidate phosphatase LPIN: LPIN2 (134511903), LPIN1 (134513565), LPIN3 (134522529); diacylglycerol diphosphate phosphatase / phosphatidate phosphatase: PLPP4 (134517658), PLPP5 (134526720).
* 1,2-Diacyl-sn-glycerol => Phosphatidate. ATP + 1,2-Diacyl-sn-glycerol <=> ADP + Phosphatidate (R02240, EC 2.7.1.107). Catalysed by diacylglycerol kinase (ATP): DGKI (134508297), DGKQ (134508341), DGKB (134511263), DGKZ (134514279), DGKH (134515704), 134517479, DGKD (134518026), 134521037, DGKE (134523227).
* Phosphatidylcholine => 1-Acyl-sn-glycero-3-phosphocholine. Phosphatidylcholine + H2O <=> 1-Acyl-sn-glycero-3-phosphocholine + Fatty acid (R01315, EC 3.1.1.4). Catalysed by secretory phospholipase A2: 134520075, 134524265; phospholipase B1, membrane-associated: PLB1 (134512851); cytosolic phospholipase A2: 134514209, 134514353, PLA2G4F (134515124); calcium-independent phospholipase A2: PLA2G6 (134509830).
* 1-Acyl-sn-glycero-3-phosphocholine => Phosphatidylcholine. Acyl-CoA + 1-Acyl-sn-glycero-3-phosphocholine <=> CoA + Phosphatidylcholine (R01318, EC 2.3.1.23). Catalysed by lysophosphatidylcholine acyltransferase / lyso-PAF acetyltransferase: LPCAT1 (134511788), LPCAT2 (134515394); lysophospholipid acyltransferase 5: LPCAT3 (134524126).
* Phosphatidylcholine => 1-Acyl-sn-glycero-3-phosphocholine. Phosphatidylcholine + Sterol <=> 1-Acyl-sn-glycero-3-phosphocholine + Steryl ester (R02114, EC 2.3.1.43). Catalysed by lecithin-cholesterol acyltransferase: LCAT (134515267).
* 1-Acyl-sn-glycero-3-phosphocholine => sn-Glycero-3-phosphocholine. 1-Acyl-sn-glycero-3-phosphocholine + H2O <=> sn-Glycero-3-phosphocholine + Fatty acid (R02746, EC 3.1.1.5). Catalysed by lysophospholipase III: PLA2G15 (134515380); phospholipase B1, membrane-associated: PLB1; lysophospholipid hydrolase: PNPLA7 (134523762).
* sn-Glycero-3-phosphocholine => sn-Glycerol 3-phosphate + Choline. sn-Glycero-3-phosphocholine + H2O <=> Choline + sn-Glycerol 3-phosphate (R01030, EC 3.1.4.2). Catalysed by glycerophosphocholine phosphodiesterase GPCPD1: GPCPD1 (134512703); glycerophosphocholine phosphodiesterase: GDPD5 (134512147).
* sn-Glycerol 3-phosphate <=> Glycerone phosphate. sn-Glycerol 3-phosphate + NAD+ <=> Glycerone phosphate + NADH + H+ (R00842, EC 1.1.1.8). Catalysed by glycerol-3-phosphate dehydrogenase (NAD+): GPD1L (134511383), 134518253, GPD1 (134526863).
* Glycerone phosphate => Acylglycerone phosphate. Acyl-CoA + Glycerone phosphate <=> CoA + Acylglycerone phosphate (R01013, EC 2.3.1.42). Catalysed by glyceronephosphate O-acyltransferase: GNPAT (134513052).
* 1-Acyl-sn-glycerol 3-phosphate => Phosphatidate. Phosphatidate + CoA <=> 1-Acyl-sn-glycerol 3-phosphate + Acyl-CoA (R02241, EC 2.3.1.51). Catalysed by lysophosphatidate acyltransferase: AGPAT1 (134509808), 134518599, AGPAT2 (134523617), 134524678; lysocardiolipin and lysophospholipid acyltransferase: LCLAT1 (134512627); lysophospholipid acyltransferase 1/2: MBOAT1 (134511596), MBOAT2 (134513542); lysophosphatidic acid acyltransferase / lysophosphatidylinositol acyltransferase: AGPAT4 (134513091), AGPAT3 (134519860); lysophosphatidiate acyltransferase: AGPAT5 (134513506).
* sn-Glycerol 3-phosphate <=> Glycerone phosphate. sn-Glycerol 3-phosphate + FAD <=> Glycerone phosphate + FADH2 (R00848, EC 1.1.5.3). Catalysed by glycerol-3-phosphate dehydrogenase: GPD2 (134518504).
* sn-Glycerol 3-phosphate => 1-Acyl-sn-glycerol 3-phosphate. sn-Glycerol 3-phosphate + Acyl-CoA <=> 1-Acyl-sn-glycerol 3-phosphate + CoA (R00851, EC 2.3.1.15). Catalysed by glycerol-3-phosphate O-acyltransferase 1/2: GPAM (134516898), 134526673.
* CDP-glycerol => sn-Glycerol 3-phosphate. CDP-glycerol + H2O <=> CMP + sn-Glycerol 3-phosphate (R00855, EC 3.6.1.16). Catalysed by manganese-dependent ADP-ribose/CDP-alcohol diphosphatase: ADPRM (134523171).
* Phosphatidylcholine => Phosphatidylserine. Phosphatidylcholine + L-Serine <=> Phosphatidylserine + Choline (R07377). Catalysed by phosphatidylserine synthase 1: PTDSS1 (134512144).
* Phosphatidylserine => 2-Acyl-sn-glycero-3-phosphoserine. Phosphatidylserine + H2O <=> 2-Acyl-sn-glycero-3-phosphoserine + Fatty acid (R04034, EC 3.1.1.111). Catalysed by phosphatidylserine sn-1 acylhydrolase: PLA1A (134523186).
* 2-Acyl-sn-glycero-3-phosphocholine => sn-Glycero-3-phosphocholine. 2-Acyl-sn-glycero-3-phosphocholine + H2O <=> sn-Glycero-3-phosphocholine + Fatty acid (R02747, EC 3.1.1.5). Catalysed by lysophospholipase II: LYPLA2 (134525193); phospholipase B1, membrane-associated: PLB1; lysophospholipid hydrolase: PNPLA7.
* Phosphatidylethanolamine => Phosphatidate. Phosphatidylethanolamine + H2O <=> Ethanolamine + Phosphatidate (R02051, EC 3.1.4.4). Catalysed by phospholipase D1/2: PLD1; phospholipase D3/4: 134509476, PLD4.
* Phosphatidylethanolamine => Ethanolamine phosphate + 1,2-Diacyl-sn-glycerol. Phosphatidylethanolamine + H2O <=> 1,2-Diacyl-sn-glycerol + Ethanolamine phosphate (R02052, EC 3.1.4.62). Catalysed by sphingomyelin synthase / ceramide phosphoethanolamine synthase / phosphatidylethanolamine phospholipase C: SGMS2 (134516110), SGMS1 (134517194); ceramide phosphoethanolamine synthase / phosphatidylethanolamine phospholipase C: SAMD8 (134517373).
* Ethanolamine phosphate => Acetaldehyde. Ethanolamine phosphate + H2O <=> Acetaldehyde + Ammonia + Orthophosphate (R00748, EC 4.2.3.2). Catalysed by ethanolamine-phosphate phospho-lyase: ETNPPL (134516147).
* Ethanolamine phosphate => Ethanolamine. Ethanolamine phosphate + H2O <=> Ethanolamine + Orthophosphate (R06870, EC 3.1.3.75). Catalysed by phosphoethanolamine/phosphocholine phosphatase: PHOSPHO1.
* Phosphatidylethanolamine => 1-Acyl-sn-glycero-3-phosphoethanolamine. Phosphatidylethanolamine + H2O <=> 1-Acyl-sn-glycero-3-phosphoethanolamine + Fatty acid (R02053, EC 3.1.1.4). Catalysed by secretory phospholipase A2: 134520075, 134524265; phospholipase B1, membrane-associated: PLB1; cytosolic phospholipase A2: 134514209, 134514353, PLA2G4F; calcium-independent phospholipase A2: PLA2G6.
* 1-Acyl-sn-glycero-3-phosphoethanolamine => sn-Glycero-3-phosphoethanolamine. 1-Acyl-sn-glycero-3-phosphoethanolamine + H2O <=> Fatty acid + sn-Glycero-3-phosphoethanolamine (R03416, EC 3.1.1.5). Catalysed by phospholipase B1, membrane-associated: PLB1; lysophospholipid hydrolase: PNPLA7.
* sn-Glycero-3-phosphoethanolamine => Ethanolamine + sn-Glycerol 3-phosphate. sn-Glycero-3-phosphoethanolamine + H2O <=> Ethanolamine + sn-Glycerol 3-phosphate (R01470, EC 3.1.4.2). Catalysed by glycerophosphocholine phosphodiesterase GPCPD1: GPCPD1; glycerophosphocholine phosphodiesterase: GDPD5.
* 1-Acyl-sn-glycero-3-phosphoethanolamine => Phosphatidylethanolamine. Phosphatidylethanolamine + CoA <=> 1-Acyl-sn-glycero-3-phosphoethanolamine + Acyl-CoA (R04480, EC 2.3.1.23). Catalysed by lysophospholipid acyltransferase 5: LPCAT3; lysophospholipid acyltransferase 1/2: MBOAT1, MBOAT2.
* 2-Acyl-sn-glycero-3-phosphoethanolamine => sn-Glycero-3-phosphoethanolamine. 2-Acyl-sn-glycero-3-phosphoethanolamine + H2O <=> Fatty acid + sn-Glycero-3-phosphoethanolamine (R03417, EC 3.1.1.5). Catalysed by lysophospholipase II: LYPLA2; phospholipase B1, membrane-associated: PLB1; lysophospholipid hydrolase: PNPLA7.
* Phosphatidylethanolamine => Phosphatidylserine. Phosphatidylethanolamine + L-Serine <=> Phosphatidylserine + Ethanolamine (R07376, EC 2.7.8.29). Catalysed by phosphatidylserine synthase 2: PTDSS2 (134514552).
* CDP-diacylglycerol => Phosphatidylglycerophosphate. CDP-diacylglycerol + sn-Glycerol 3-phosphate <=> CMP + Phosphatidylglycerophosphate (R01801, EC 2.7.8.5). Catalysed by CDP-diacylglycerol---glycerol-3-phosphate 3-phosphatidyltransferase: PGS1 (134523178).
* CDP-diacylglycerol + Phosphatidylglycerol => Cardiolipin. Phosphatidylglycerol + CDP-diacylglycerol <=> Cardiolipin + CMP (R02030, EC 2.7.8.41). Catalysed by cardiolipin synthase (CMP-forming): CRLS1 (134512708).
* Monolysocardiolipin => Cardiolipin. Acyl-CoA + Monolysocardiolipin <=> CoA + Cardiolipin (R09037, EC 2.3.1.-). Catalysed by monolysocardiolipin acyltransferase: TAFAZZIN (134509384); lysocardiolipin and lysophospholipid acyltransferase: LCLAT1.
* 1-Acylglycerophosphoinositol => 1-Phosphatidyl-D-myo-inositol. Acyl-CoA + 1-Acylglycerophosphoinositol <=> CoA + 1-Phosphatidyl-D-myo-inositol (R09034, EC 2.3.1.-). Catalysed by lysocardiolipin and lysophospholipid acyltransferase: LCLAT1; lysophosphatidic acid acyltransferase / lysophosphatidylinositol acyltransferase: AGPAT4, AGPAT3.
* 1-Acyl-sn-glycero-3-phosphoserine => Phosphatidylserine. Acyl-CoA + 1-Acyl-sn-glycero-3-phosphoserine <=> CoA + Phosphatidylserine (R09035, EC 2.3.1.-). Catalysed by lysophospholipid acyltransferase 5: LPCAT3; lysophospholipid acyltransferase 1/2: MBOAT1, MBOAT2.
* 1-Acyl-sn-glycero-3-phosphoglycerol => Phosphatidylglycerol. Acyl-CoA + 1-Acyl-sn-glycero-3-phosphoglycerol <=> CoA + Phosphatidylglycerol (R09036, EC 2.3.1.-). Catalysed by lysophosphatidylcholine acyltransferase / lyso-PAF acetyltransferase: LPCAT1, LPCAT2; lysocardiolipin and lysophospholipid acyltransferase: LCLAT1; lysophosphatidylglycerol acyltransferase 1: LPGAT1 (134512781).

[Modules complete in this genome]
* Phosphatidylcholine (PC) biosynthesis, choline => PC (M00090)
* Phosphatidylcholine (PC) biosynthesis, PE => PC (M00091)
* Phosphatidylethanolamine (PE) biosynthesis, ethanolamine => PE (M00092)
